One subsystem of EMBL GEMs Sporomusa sphaeroides DSM 2875, a genome-scale metabolic model of Sporomusa sphaeroides DSM 2875: 3 reactions and 5 genes.
The model file names no subsystems; reactions are grouped by the subsystem or pathway that their identifiers have in BiGG, VMH, KEGG or MetaCyc, so a group may be only a fragment of its pathway.

1. Acyl-CoA dehydrogenase (butanoyl-CoA), EC 1.3.99.2
   Crotonoyl-CoA + H+ + NADH => Butanoyl-CoA + NAD+  (cytosol)
   Genes: SPSPH_RS00765 or SPSPH_RS09820 or SPSPH_RS20765

2. Acyl-CoA dehydrogenase (hexanoyl-CoA), EC 1.3.1.44
   H+ + Trans-Hex-2-enoyl-CoA + NADH => Hexanoyl-CoA (n-C6:0CoA) + NAD+  (cytosol)
   Genes: SPSPH_RS00765 or SPSPH_RS20765

3. Fatty acid  CoA ligase  tetradecanoate
   ATP + CoA + Tetradecanoate (n-C14:0) => AMP + Diphosphate + Tetradecanoyl-CoA (n-C14:0CoA)  (cytosol)
   Genes: SPSPH_RS03955 or SPSPH_RS06345

Genes: SPSPH_RS00765, SPSPH_RS09820, SPSPH_RS20765, SPSPH_RS03955, SPSPH_RS06345

Subsystem: Fatty Acid Degradation